A KEGG organism pathway
Organism: Halarchaeum sp. CBA1220 (Prokaryotes > Archaea > Methanobacteriota > Halarchaeum)
Projected from a reference pathway through KEGG orthologs, so not all of it need apply to this organism.

## Genes
  rpoB (EFA46_004990): DNA-directed RNA polymerase subunit B [K03044; EC 2.7.7.6]
  EFA46_004985: DNA-directed RNA polymerase subunit B'' [K03045; EC 2.7.7.6]
  EFA46_004995: DNA-directed RNA polymerase subunit A' [K03041; EC 2.7.7.6]
  rpoA2 (EFA46_005000): DNA-directed RNA polymerase subunit A'' [K03042; EC 2.7.7.6]
  EFA46_008475: DNA-directed RNA polymerase subunit D [K03047; EC 2.7.7.6]
  EFA46_009820: DNA-directed RNA polymerase subunit L [K03056; EC 2.7.7.6]
  EFA46_002705: DNA-directed RNA polymerase [K03049; EC 2.7.7.6]
  EFA46_010180: RNA polymerase Rpb4 family protein [K03051; EC 2.7.7.6]
  EFA46_004980: DNA-directed RNA polymerase subunit H [K03053; EC 2.7.7.6]
  EFA46_008445: DNA-directed RNA polymerase subunit K [K03055; EC 2.7.7.6]
  EFA46_008450: DNA-directed RNA polymerase subunit N [K03058; EC 2.7.7.6]
  EFA46_005830: DNA-directed RNA polymerase subunit P [K03059; EC 2.7.7.6]

This pathway is RNA polymerase - Halarchaeum sp. CBA1220.
KEGG pathway halr03020
Class: Genetic Information Processing > Transcription
